Central Metabolism in Neoasaia chiangmaiensis NBRC 101099
Subsystem of EMBL GEMs Neoasaia chiangmaiensis NBRC 101099, a genome-scale metabolic model of Neoasaia chiangmaiensis NBRC 101099. It holds 3 reactions and 4 genes.
The model file names no subsystems; reactions are grouped by the subsystem or pathway that their identifiers have in BiGG, VMH, KEGG or MetaCyc, so a group may be only a fragment of its pathway.

1. Glycerol-3-phosphate dehydrogenase (FAD), EC 1.1.99.5
   FAD + Glycerol 3-phosphate -> Dihydroxyacetone phosphate + FADH2  (cytosol)
   Genes: WP_077807175.1

2. Gamma-hydroxybutyrate dehydrogenase (NADPH), EC 1.1.1.-, 1.1.1.
   H+ + NADPH + Succinic semialdehyde <-> Gamma-hydroxybutyrate + NADP+  (cytosol)
   Genes: WP_077807369.1

3. Inositol 2-dehydrogenase, EC 1.1.1.18
   Myo-Inositol + NAD+ -> H+ + NADH + 2-Inosose  (cytosol)
   Genes: WP_077805773.1 or WP_077806122.1